A KEGG organism pathway
Organism: Campylobacter avium (Prokaryotes > Bacteria > Campylobacterota > Campylobacter)
Genes are placed on KEGG's reference pathway by orthology. The organism may not use every step.

## Reaction sequence 1
1. Carbamoyl phosphate + L-Ornithine => L-Citrulline. Carbamoyl phosphate + L-Ornithine <=> Orthophosphate + L-Citrulline (R01398, EC 2.1.3.3). Catalysed by ornithine carbamoyltransferase: argF (CAV_0444).
2. L-Citrulline + L-Aspartate => N-(L-Arginino)succinate. ATP + L-Citrulline + L-Aspartate <=> AMP + Diphosphate + N-(L-Arginino)succinate (R01954, EC 6.3.4.5). Catalysed by argininosuccinate synthase: argG (CAV_0889).
3. N-(L-Arginino)succinate => L-Arginine + Fumarate. N-(L-Arginino)succinate <=> Fumarate + L-Arginine (R01086, EC 4.3.2.1). Catalysed by argininosuccinate lyase: argH (CAV_0793).

## Reaction sequence 2 (genes listed for only part of it)
1. L-Glutamate => N-Acetyl-L-glutamate. Acetyl-CoA + L-Glutamate <=> CoA + N-Acetyl-L-glutamate (R00259, EC 2.3.1.1). Catalysed by N-acetylglutamate synthase: argO (CAV_0063).
2. N-Acetyl-L-glutamate => N-Acetyl-L-glutamate 5-phosphate. ATP + N-Acetyl-L-glutamate <=> ADP + N-Acetyl-L-glutamate 5-phosphate (R02649, EC 2.7.2.8). Catalysed by acetylglutamate kinase: argB (CAV_1647).
3. N-Acetyl-L-glutamate 5-phosphate => N-Acetyl-L-glutamate 5-semialdehyde. N-Acetyl-L-glutamate 5-semialdehyde + Orthophosphate + NADP+ <=> N-Acetyl-L-glutamate 5-phosphate + NADPH + H+ (R03443, EC 1.2.1.38). Catalysed by N-acetyl-gamma-glutamyl-phosphate reductase: argC (CAV_0064).
4. N-Acetyl-L-glutamate 5-semialdehyde => N-Acetylornithine. N-Acetylornithine + 2-Oxoglutarate <=> N-Acetyl-L-glutamate 5-semialdehyde + L-Glutamate (R02283, EC 2.6.1.11). Catalysed by acetylornithine/N-succinyldiaminopimelate aminotransferase: argD (CAV_1646).
5. N-Acetylornithine + Carbamoyl phosphate => N-Acetyl-L-citrulline. Reaction R07245. No gene is listed for this step.
6. N-Acetyl-L-citrulline => L-Citrulline. Reaction R09107. No gene is listed for this step.
7. L-Citrulline + L-Aspartate => N-(L-Arginino)succinate. Reaction R01954 (argG), as in step 2 of reaction sequence 1.
8. N-(L-Arginino)succinate => L-Arginine + Fumarate. Reaction R01086 (argH), as in step 3 of reaction sequence 1.

## Reaction sequence 3 (genes listed for only part of it)
1. Ammonia => L-Glutamine. ATP + L-Glutamate + Ammonia <=> ADP + Orthophosphate + L-Glutamine (R00253, EC 6.3.1.2). Catalysed by glutamine synthetase: glnA (CAV_0513).
2. L-Glutamine => Carbamoyl phosphate. 2 ATP + L-Glutamine + HCO3- + H2O <=> 2 ADP + Orthophosphate + L-Glutamate + Carbamoyl phosphate (R00575, EC 6.3.5.5). Catalysed by carbamoyl-phosphate synthase large subunit: carB (CAV_1653); carbamoyl-phosphate synthase small subunit: carA (CAV_0158).
3. Carbamoyl phosphate => L-Citrulline. Reaction R01398 (argF), as in step 1 of reaction sequence 1.
4. L-Citrulline => N-(L-Arginino)succinate. Reaction R01954 (argG), as in step 2 of reaction sequence 1.
5. N-(L-Arginino)succinate => L-Arginine. Reaction R01086 (argH), as in step 3 of reaction sequence 1.
6. L-Arginine => CO2 + Ammonia. Reaction R13308. No gene is listed for this step.

## Further reactions
L-Arginine => L-Ornithine + Urea. L-Arginine + H2O <=> L-Ornithine + Urea (R00551, EC 3.5.3.1). Catalysed by arginase: CAV_1715.
L-Glutamine => Ammonia. L-Glutamine + H2O <=> L-Glutamate + Ammonia (R00256, EC 3.5.1.2, 6.3.5.5). Catalysed by carbamoyl-phosphate synthase large subunit: carB; carbamoyl-phosphate synthase small subunit: carA; phosphoribosylformylglycinamidine synthase subunit PurQ / glutaminase: purQ (CAV_1021).
2-Oxoglutarate => L-Glutamate. L-Aspartate + 2-Oxoglutarate <=> Oxaloacetate + L-Glutamate (R00355, EC 2.6.1.1). Catalysed by aspartate aminotransferase: aspB (CAV_1054).

Name of this pathway: Arginine biosynthesis - Campylobacter avium
KEGG pathway cavi00220
Class: Metabolism > Amino acid metabolism

## Modules complete in this genome
Arginine biosynthesis, ornithine => arginine (M00844)
